L-tryptophan degradation via kynurenine pathway in Azospirillum humicireducens

Class: Amino-acid degradation. Proteins placed by automatic annotation (unreviewed entries).

Sub-pathway: L-kynurenine from L-tryptophan
Step 1 of 2: tryptophan 2,3-dioxygenase (EC 1.13.11.11). Genes: kynA (A6A40_16820, A0A2R4VQK3)
  L-tryptophan + O2 = N-formyl-L-kynurenine [RHEA:24536]
